AGORA2 Desulfovibrio piger ATCC 29098: Purine synthesis
Organism: Desulfovibrio piger ATCC 29098
11 reactions and 12 genes.

- N6-(1,2-Dicarboxyethyl)-AMP ⇌ AMP + Fumarate in the cytosol. adenylsuccinate lyase (EC 4.3.2.2), encoded by 411464.8.peg.1479.
- (S)-2-[5-Amino-1-(5-phospho-D-ribosyl)imidazole-4-carboxamido]succinate ⇌ 5-Amino-1-(5-Phospho-D-ribosyl)imidazole-4-carboxamide + Fumarate in the cytosol. adenylosuccinate lyase (EC 4.3.2.2), encoded by 411464.8.peg.1479.
- 10-Formyltetrahydrofolate + 5-Amino-1-(5-Phospho-D-ribosyl)imidazole-4-carboxamide ⇌ 5-Formamido-1-(5-phospho-D-ribosyl)imidazole-4-carboxamide + 5,6,7,8-Tetrahydrofolate in the cytosol. Phosphoribosylaminoimidazolecarboxamide Formyltransferase (EC 2.1.2.3), encoded by 411464.8.1538_12.peg or 411464.8.1856_12.peg.
- H2O + IMP ⇌ 5-Formamido-1-(5-phospho-D-ribosyl)imidazole-4-carboxamide in the cytosol. IMP Cyclohydrolase (EC 2.1.2.3, 3.5.4.10), encoded by 411464.8.1856_12.peg.
- L-glutamine + H2O + 5-Phospho-alpha-D-ribose 1-diphosphate → L-glutamate + Diphosphate + 5-Phospho-beta-D-ribosylamine in the cytosol. Glutamine Phosphoribosyldiphosphate Amidotransferase (EC 2.4.2.14), encoded by 411464.8.1343.peg.
- ATP + Glycine + 5-Phospho-beta-D-ribosylamine → ADP + N1-(5-Phospho-D-ribosyl)glycinamide + H+ + phosphate in the cytosol. phosphoribosylglycinamide synthetase (EC 6.3.4.13), encoded by 411464.8.2088.peg.
- 10-Formyltetrahydrofolate + N1-(5-Phospho-D-ribosyl)glycinamide → N2-Formyl-N1-(5-phospho-D-ribosyl)glycinamide + H+ + 5,6,7,8-Tetrahydrofolate in the cytosol. phosphoribosylglycinamide formyltransferase, irreversible (EC 2.1.2.2), encoded by 411464.8.1523_3.peg.
- ATP + N2-Formyl-N1-(5-phospho-D-ribosyl)glycinamide + L-glutamine + H2O → ADP + 2-(Formamido)-N1-(5-phospho-D-ribosyl)acetamidine + L-glutamate + H+ + phosphate in the cytosol. Phosphoribosylformylglycinamidine Synthase (EC 6.3.5.3), encoded by 411464.8.2317_7_5.peg or 411464.8.2317_7_5.peg or 411464.8.453_6.peg.
- ATP + 2-(Formamido)-N1-(5-phospho-D-ribosyl)acetamidine → ADP + 5-amino-1-(5-phospho-D-ribosyl)imidazole + 2 H+ + phosphate in the cytosol. phosphoribosylaminoimidazole synthase (EC 6.3.3.1), encoded by 411464.8.1945_8.peg.
- 5-amino-1-(5-phospho-D-ribosyl)imidazole + ATP + Bicarbonate → 5-amino-1-(5-phospho-D-ribosyl)imidazole-4-carboxylate + ADP + H+ + phosphate in the cytosol. Phosphoribosylaminoimidazole carboxylase (EC 4.1.1.21), encoded by 411464.8.2087_22.peg.
- 5-amino-1-(5-phospho-D-ribosyl)imidazole-4-carboxylate + L-aspartate + ATP → (S)-2-[5-Amino-1-(5-phospho-D-ribosyl)imidazole-4-carboxamido]succinate + ADP + H+ + phosphate in the cytosol. phosphoribosylaminoimidazolesuccinocarboxamide synthase (EC 6.3.2.6), encoded by 411464.8.278_10.peg or 411464.8.341_10.peg.